Methionine and cysteine metabolism in Eggerthella lenta 16A
Subsystem of AGORA2 Eggerthella lenta 16A, a genome-scale metabolic model of Eggerthella lenta 16A, version 2.01. It holds 14 reactions and 36 genes.

1. Adenosylhomocysteinase, EC 3.3.1.1
   S-Adenosyl-L-homocysteine + H2O ⇌ Adenosine + L-homocysteine  (cytosol)
   Genes: Eggerthella_lenta_16A.CDS.3423_CDS or Eggerthella_lenta_16A.CDS.50 or Eggerthella_lenta_16A.CDS.3423 or Eggerthella_lenta_16A.CDS.742_CDS or Eggerthella_lenta_16A.CDS.50_CDS or Eggerthella_lenta_16A.CDS.742

2. O-Acetyl-L-homoserine acetate-lyase, EC 2.5.1.49
   O-Acetyl-L-homoserine + Reduced thioredoxin + thiosulfate(2-) ⇌ Acetate + H+ + L-homocysteine + Sulfite + Oxidized thioredoxin  (cytosol)
   Genes: Eggerthella_lenta_16A.CDS.526_CDS or Eggerthella_lenta_16A.CDS.526

3. cysteine synthase (Thiosulfate), EC 2.5.1.47
   O-Acetyl-L-serine + Reduced thioredoxin + thiosulfate(2-) ⇌ Acetate + L-cysteine + H+ + Sulfite + Oxidized thioredoxin  (cytosol)
   Genes: Eggerthella_lenta_16A.CDS.2216 or Eggerthella_lenta_16A.CDS.3424 or Eggerthella_lenta_16A.CDS.2216_CDS or Eggerthella_lenta_16A.CDS.3424_CDS

4. 3-sulfolactate bisulfite-lyase
   3-Sulfolactate ⇌ H+ + Pyruvate + Sulfite  (cytosol)
   Genes: Eggerthella_lenta_16A.CDS.2527_CDS or Eggerthella_lenta_16A.CDS.2527

5. homoserine O-trans-acetylase, EC 2.3.1.31
   Acetyl-CoA + L-homoserine ⇌ O-Acetyl-L-homoserine + CoA  (cytosol)
   Genes: Eggerthella_lenta_16A.CDS.2095_CDS or Eggerthella_lenta_16A.CDS.2281 or Eggerthella_lenta_16A.CDS.2095 or Eggerthella_lenta_16A.CDS.2281_CDS

6. O-acetylhomoserine (thiol)-lyase, EC 2.5.1.49
   O-Acetyl-L-homoserine + Hydrogen sulfide → Acetate + H+ + L-homocysteine  (cytosol)
   Genes: Eggerthella_lenta_16A.CDS.526 or Eggerthella_lenta_16A.CDS.526_CDS

7. homoserine O-succinyltransferase, EC 2.3.1.46
   L-homoserine + Succinyl-CoA → CoA + O-Succinyl-L-homoserine  (cytosol)
   Genes: Eggerthella_lenta_16A.CDS.524 or Eggerthella_lenta_16A.CDS.524_CDS

8. O-succinylhomoserine lyase (H2S), irreversible, EC 4.2.99.9
   Hydrogen sulfide + O-Succinyl-L-homoserine → H+ + L-homocysteine + Succinate  (cytosol)
   Genes: Eggerthella_lenta_16A.CDS.526_CDS or Eggerthella_lenta_16A.CDS.526

9. 3-Mercaptolactate:NAD+ Oxidoreductase, EC 1.1.1.27
   3-Mercaptolactate + NAD+ ⇌ H+ + 3-mercaptopyruvate + NADH  (cytosol)
   Genes: Eggerthella_lenta_16A.CDS.3211 or Eggerthella_lenta_16A.CDS.3211_CDS

10. Methionine Adenosyltransferase, EC 2.5.1.6
   ATP + H2O + L-methionine → S-Adenosyl-L-methionine + phosphate + Diphosphate  (cytosol)
   Genes: Eggerthella_lenta_16A.CDS.3425_CDS or Eggerthella_lenta_16A.CDS.156 or Eggerthella_lenta_16A.CDS.156_CDS or Eggerthella_lenta_16A.CDS.3425

11. S-adenosyl-L-methionine:S-adenosyl-L-methionine 3-amino-3-carboxypropyltransferase
   3 S-Adenosyl-L-methionine ⇌ 3 5-Methylthioadenosine + 4 H+ + Nicotianamine  (cytosol)
   Genes: Eggerthella_lenta_16A.CDS.3424_CDS or Eggerthella_lenta_16A.CDS.3424 or Eggerthella_lenta_16A.CDS.2216_CDS or Eggerthella_lenta_16A.CDS.2216

12. Serine acetyltransferase (EC 2.3.1.30)
   Acetyl-CoA + L-serine → O-Acetyl-L-serine + CoA  (cytosol)
   Genes: Eggerthella_lenta_16A.CDS.3451_CDS or Eggerthella_lenta_16A.CDS.3468_CDS or Eggerthella_lenta_16A.CDS.2156_CDS or Eggerthella_lenta_16A.CDS.3451 or Eggerthella_lenta_16A.CDS.3468 or Eggerthella_lenta_16A.CDS.2503 or Eggerthella_lenta_16A.CDS.2156 or Eggerthella_lenta_16A.CDS.2503_CDS

13. cysteine synthase, EC 2.5.1.47
   O-Acetyl-L-serine + Hydrogen sulfide → Acetate + L-cysteine + H+  (cytosol)
   Genes: Eggerthella_lenta_16A.CDS.2216 or Eggerthella_lenta_16A.CDS.3424_CDS or Eggerthella_lenta_16A.CDS.2216_CDS or Eggerthella_lenta_16A.CDS.3424

14. L-Serine Ammonia-Lyase Ec:4.3.1.17
   L-serine → Ammonium + Pyruvate  (cytosol)
   Genes: unknown gene and (Eggerthella_lenta_16A.CDS.1835 or Eggerthella_lenta_16A.CDS.1835_CDS)